EMBL GEMs Bifidobacterium aesculapii DSM 26737: Arginine and proline metabolism
Organism: Bifidobacterium aesculapii DSM 26737
19 reactions and 14 genes.
The model file names no subsystems; reactions are grouped by the subsystem or pathway that their identifiers have in BiGG, VMH, KEGG or MetaCyc, so a group may be only a fragment of its pathway.

1. Acetylornithine transaminase (ACOTA), EC 2.6.1.11
   N2-Acetyl-L-ornithine + 2-Oxoglutarate <-> N-Acetyl-L-glutamate 5-semialdehyde + L-Glutamate  (cytosol)
   Genes: WP_055427108.1

2. N-acetyl-g-glutamyl-phosphate reductase (AGPR), EC 1.2.1.38
   N-Acetyl-L-glutamate 5-semialdehyde + NADP+ + Phosphate <-> N-Acetyl-L-glutamyl 5-phosphate + H+ + NADPH  (cytosol)
   Genes: WP_055427111.1

3. N-acetylornithine deacetylase (NACODA)
   N-Acetyl-L-glutamate 5-semialdehyde + H2O -> Acetate + L-Glutamate 5-semialdehyde  (cytosol)

4. L-glutamate 5-semialdehyde dehydratase (spontaneous) (G5SADs)
   L-Glutamate 5-semialdehyde -> 1-Pyrroline-5-carboxylate + H+ + H2O  (cytosol)
   Genes: none (spontaneous)

5. Pyrroline-5-carboxylate reductase (P5CR), EC 1.5.1.2
   1-Pyrroline-5-carboxylate + 2 H+ + NADPH -> NADP+ + L-Proline  (cytosol)
   Genes: WP_055426644.1

6. Pyrroline-5-carboxylate reductase(nadh) (P5CRx), EC 1.5.99.8
   1-Pyrroline-5-carboxylate + 2 H+ + NADH -> NAD+ + L-Proline  (cytosol)
   Genes: WP_055426644.1

7. N-acetylglutamate synthase (ACGS), EC 2.3.1.1
   Acetyl-CoA + L-Glutamate -> N-Acetyl-L-glutamate + CoA + H+  (cytosol)
   Genes: WP_055427110.1

8. Acetylglutamate kinase (ACGK), EC 2.7.2.8
   N-Acetyl-L-glutamate + ATP -> N-Acetyl-L-glutamyl 5-phosphate + ADP  (cytosol)
   Genes: WP_055427109.1

9. Glutamate 5-kinase (GLU5K), EC 2.7.2.11
   ATP + L-Glutamate -> ADP + L-Glutamate 5-phosphate  (cytosol)
   Genes: WP_055427466.1

10. Glutamate-5-semialdehyde dehydrogenase (G5SD), EC 1.2.1.41
   L-Glutamate 5-phosphate + H+ + NADPH -> L-Glutamate 5-semialdehyde + NADP+ + Phosphate  (cytosol)
   Genes: WP_055427080.1

11. Glutamate 5 semialdehyde dehydrogenase (G5SD2), EC 1.2.1.41
   L-Glutamate 5-phosphate + H+ + NADH -> L-Glutamate 5-semialdehyde + NAD+ + Phosphate  (cytosol)
   Genes: WP_055427080.1

12. Carbamoyl-phosphate synthase (glutamine-hydrolysing) (CBPS), EC 6.3.5.5
   2 ATP + L-Glutamine + H2O + Bicarbonate -> 2 ADP + Carbamoyl phosphate + L-Glutamate + 2 H+ + Phosphate  (cytosol)
   Genes: WP_055426421.1 or WP_055426422.1

13. Ornithine carbamoyltransferase (OCBT), EC 2.1.3.3
   Carbamoyl phosphate + Ornithine <-> L-Citrulline + H+ + Phosphate  (cytosol)
   Genes: WP_055427107.1

14. Argininosuccinate synthase (ARGSS), EC 6.3.4.5
   L-Aspartate + ATP + L-Citrulline -> AMP + N(omega)-(L-Arginino)succinate + H+ + Diphosphate  (cytosol)
   Genes: WP_055427105.1

15. Argininosuccinate lyase (ARGSL), EC 4.3.2.1
   N(omega)-(L-Arginino)succinate <-> L-Arginine + Fumarate  (cytosol)
   Genes: WP_055427099.1

16. Arginine decarboxylase (ARGDC), EC 4.1.1.19
   L-Arginine + H+ -> Agmatine + CO2  (cytosol)

17. Agmatinase (AGMT), EC 3.5.3.11
   Agmatine + H2O -> Putrescine + Urea  (cytosol)
   Genes: WP_055427435.1

18. Putrescine Transaminase (PTRCTA), EC 2.6.1.82
   2-Oxoglutarate + Putrescine -> 4-Aminobutanal + L-Glutamate  (cytosol)

19. Aminobutyraldehyde dehydrogenase (ABUTD), EC 1.2.1.3
   4-Aminobutanal + H2O + NAD+ -> 4-Aminobutanoate + 2 H+ + NADH  (cytosol)
   Genes: WP_082440319.1

Genes: WP_082440319.1, WP_055427109.1, WP_055427110.1, WP_055427108.1, WP_055427435.1, WP_055427111.1, WP_055427099.1, WP_055427105.1, WP_055426421.1, WP_055426422.1, WP_055427080.1, WP_055427466.1, WP_055427107.1, WP_055426644.1